Organism: Oropetium thomaeum
Source: MapMan bin assignment (PLAZA 5.0)

Component COX11 (1):
Ot_Chr4_g07978

Component COX14 (1):
Ot_Chr4_g23677

Component COX15 (1):
Ot_Chr9_g20307

Component COX16 (1):
Ot_Chr4_g00980

Membrane insertase component COX18/Oxa1 (2):
Ot_Chr4_g21365, Ot_Chr1_g21652

Component COX19 (1):
Ot_Chr6_g01642

Component SURF1 (1):
Ot_Chr4_g00411

Metallochaperone component HCC/SCO1 (2):
Ot_Chr1_gn31375, Ot_Chr2_g05926

MapMan bin: Cellular respiration > oxidative phosphorylation > cytochrome c oxidase complex > accessory assembly components
Identifier: 2.4.5.2
Parent bin: Cellular respiration > oxidative phosphorylation > cytochrome c oxidase complex
Child terms with annotated genes: Cellular respiration > oxidative phosphorylation > cytochrome c oxidase complex > accessory assembly components > component COX11 (1); Cellular respiration > oxidative phosphorylation > cytochrome c oxidase complex > accessory assembly components > component COX14 (1); Cellular respiration > oxidative phosphorylation > cytochrome c oxidase complex > accessory assembly components > component COX15 (1); Cellular respiration > oxidative phosphorylation > cytochrome c oxidase complex > accessory assembly components > component COX16 (1); Cellular respiration > oxidative phosphorylation > cytochrome c oxidase complex > accessory assembly components > membrane insertase component COX18/Oxa1 (2); Cellular respiration > oxidative phosphorylation > cytochrome c oxidase complex > accessory assembly components > component COX19 (1); Cellular respiration > oxidative phosphorylation > cytochrome c oxidase complex > accessory assembly components > component SURF1 (1); Cellular respiration > oxidative phosphorylation > cytochrome c oxidase complex > accessory assembly components > metallochaperone component HCC/SCO1 (2)
